# Vitamin B6 metabolism - Candida dubliniensis
KEGG pathway cdu00750
Organism: Candida dubliniensis (Eukaryotes > Fungi > Ascomycetes > Pichiomycetes)
Derived from the reference map by orthology, which does not show that the pathway is active here.
Class: Metabolism > Metabolism of cofactors and vitamins

Reactions
  2-Oxo-3-hydroxy-4-phosphobutanoate <=> O-Phospho-4-hydroxy-L-threonine. O-Phospho-4-hydroxy-L-threonine + 2-Oxoglutarate <=> 2-Oxo-3-hydroxy-4-phosphobutanoate + L-Glutamate (R05085, EC 2.6.1.52). Catalysed by phosphoserine aminotransferase: CD36_20600.
  Pyridoxine phosphate => Pyridoxal phosphate. Pyridoxine phosphate + Oxygen <=> Hydrogen peroxide + Pyridoxal phosphate (R00278, EC 1.4.3.5). Catalysed by pyridoxamine 5'-phosphate oxidase: CD36_29950, CD36_72830.
  D-Ribose 5-phosphate + D-Glyceraldehyde 3-phosphate + L-Glutamine => Pyridoxal phosphate. D-Ribose 5-phosphate + D-Glyceraldehyde 3-phosphate + L-Glutamine <=> Pyridoxal phosphate + L-Glutamate + 3 H2O + Orthophosphate (R10089, EC 4.3.3.6). Catalysed by pyridoxal 5'-phosphate synthase pdxS subunit: CD36_02410; pyridoxal 5'-phosphate synthase pdxT subunit: CD36_02420.
  O-Phospho-4-hydroxy-L-threonine => 4-Hydroxy-L-threonine. O-Phospho-4-hydroxy-L-threonine + H2O <=> 4-Hydroxy-L-threonine + Orthophosphate (R05086, EC 4.2.3.1). Catalysed by threonine synthase: CD36_52080.
  Pyridoxine <=> Pyridoxal. Pyridoxine + NADP+ <=> Pyridoxal + NADPH + H+ (R01708, EC 1.1.1.65). Catalysed by pyridoxine 4-dehydrogenase: CD36_34520.
  Pyridoxal => Pyridoxal phosphate. ATP + Pyridoxal <=> ADP + Pyridoxal phosphate (R00174, EC 2.7.1.35). Catalysed by pyridoxine kinase: CD36_61840, CD36_05820.
  Pyridoxine <=> Pyridoxal. Pyridoxine + Oxygen <=> Pyridoxal + Hydrogen peroxide (R01711, EC 1.4.3.5). Catalysed by pyridoxamine 5'-phosphate oxidase: CD36_29950, CD36_72830.
  Pyridoxine => Pyridoxine phosphate. ATP + Pyridoxine <=> ADP + Pyridoxine phosphate (R01909, EC 2.7.1.35). Catalysed by pyridoxine kinase: CD36_61840, CD36_05820.
  Pyridoxamine phosphate => Pyridoxal phosphate. Pyridoxamine phosphate + H2O + Oxygen <=> Pyridoxal phosphate + Ammonia + Hydrogen peroxide (R00277, EC 1.4.3.5). Catalysed by pyridoxamine 5'-phosphate oxidase: CD36_29950, CD36_72830.
  Pyridoxamine <=> Pyridoxal. Pyridoxamine + H2O + Oxygen <=> Pyridoxal + Ammonia + Hydrogen peroxide (R01710, EC 1.4.3.5). Catalysed by pyridoxamine 5'-phosphate oxidase: CD36_29950, CD36_72830.
  Pyridoxamine => Pyridoxamine phosphate. ATP + Pyridoxamine <=> ADP + Pyridoxamine phosphate (R02493, EC 2.7.1.35). Catalysed by pyridoxine kinase: CD36_61840, CD36_05820.

Modules complete in this genome
  Pyridoxal phosphate biosynthesis, R5P + glyceraldehyde-3P + glutamine => pyridoxal-P (M00916)
